Paraburkholderia_fungorum_MAG_05_testmultiplegenomes (TheMEMOLab/SalmonMicrobialGenomeAtlas_SMGA): Synthesis and degradation of ketone bodies
Organism: Paraburkholderia fungorum
4 reactions and 10 genes.
The model file names no subsystems; reactions are grouped by the subsystem or pathway that their identifiers have in BiGG, VMH, KEGG or MetaCyc, so a group may be only a fragment of its pathway.

1. S 3 hydroxy 3 methylglutaryl CoA acetoacetate lyase acetyl CoA forming (R_rxn00991), EC 4.1.3.4
   Hydroxymethylglutaryl CoA ⇌ Acetyl-CoA + Acetoacetate  (cytosol)
   Genes: Paraburkholderia_fungorum_MAG_05__testmultiplegenomes.RAST.CDS.4527 or Paraburkholderia_fungorum_MAG_05__testmultiplegenomes.RAST.CDS.7728

2. succinyl CoA acetoacetate CoA transferase (R_rxn00290), EC 2.8.3.5
   Succinyl-CoA + Acetoacetate → Acetoacetyl-CoA + Succinate  (cytosol)
   Genes: Paraburkholderia_fungorum_MAG_05__testmultiplegenomes.RAST.CDS.2327 or Paraburkholderia_fungorum_MAG_05__testmultiplegenomes.RAST.CDS.2326

3. 3 Hydroxybutanoate NAD plus oxidoreductase (R_rxn00992), EC 1.1.1.30
   NAD+ + (R)-3-Hydroxybutanoate ⇌ H+ + NADH + Acetoacetate  (cytosol)
   Genes: Paraburkholderia_fungorum_MAG_05__testmultiplegenomes.RAST.CDS.6437 or (Paraburkholderia_fungorum_MAG_05__testmultiplegenomes.RAST.CDS.7419 or Paraburkholderia_fungorum_MAG_05__testmultiplegenomes.RAST.CDS.797 or Paraburkholderia_fungorum_MAG_05__testmultiplegenomes.RAST.CDS.2323)

4. Acetoacetate carboxy lyase acetone forming (R_rxn00995), EC 4.1.1.4
   H+ + Acetoacetate → CO2 + Acetone  (cytosol)
   Genes: Paraburkholderia_fungorum_MAG_05__testmultiplegenomes.RAST.CDS.798 or Paraburkholderia_fungorum_MAG_05__testmultiplegenomes.RAST.CDS.1437

Genes: Paraburkholderia_fungorum_MAG_05__testmultiplegenomes.RAST.CDS.2327, Paraburkholderia_fungorum_MAG_05__testmultiplegenomes.RAST.CDS.2326, Paraburkholderia_fungorum_MAG_05__testmultiplegenomes.RAST.CDS.4527, Paraburkholderia_fungorum_MAG_05__testmultiplegenomes.RAST.CDS.7728, Paraburkholderia_fungorum_MAG_05__testmultiplegenomes.RAST.CDS.6437, Paraburkholderia_fungorum_MAG_05__testmultiplegenomes.RAST.CDS.7419, Paraburkholderia_fungorum_MAG_05__testmultiplegenomes.RAST.CDS.797, Paraburkholderia_fungorum_MAG_05__testmultiplegenomes.RAST.CDS.2323, Paraburkholderia_fungorum_MAG_05__testmultiplegenomes.RAST.CDS.798, Paraburkholderia_fungorum_MAG_05__testmultiplegenomes.RAST.CDS.1437